Clusters of the STRING functional association network
Organism: Strongylocentrotus purpuratus

Mixed, incl. S-methylmethionine cycle, and Methylenetetrahydrofolate reductase (NAD(P)H) activity: W4XZ71_STRPU, W4Z1Z6_STRPU, W4Z433_STRPU, W4Z7T4_STRPU, W4ZBK8_STRPU
S-adenosylmethionine biosynthetic process, and S-methylmethionine cycle: W4XKA1_STRPU, W4XVT1_STRPU, W4YXY8_STRPU, W4Z1S1_STRPU, W4ZI99_STRPU
Mixed, incl. Sulfur metabolism, and ERAP1-like C-terminal domain: A0A0B4J2U5, W4XDV4_STRPU, W4XG63_STRPU, W4XHU7_STRPU, W4XIN9_STRPU, W4XIP1_STRPU, W4Y6L8_STRPU, W4Y8A3_STRPU, W4YAF8_STRPU, W4YAF9_STRPU, W4YAG0_STRPU, W4YF11_STRPU, W4YHU2_STRPU, W4YI22_STRPU, W4YNT5_STRPU, W4YSV6_STRPU, W4YXK8_STRPU, W4Z491_STRPU, W4Z6D1_STRPU, W4Z6R1_STRPU, W4Z6R5_STRPU, W4Z7B3_STRPU, W4Z9V3_STRPU, W4ZAC3_STRPU, W4ZE78_STRPU, W4ZGM2_STRPU, W4ZI91_STRPU
Sulfur metabolism, and Aspartate biosynthetic process: A0A0B4J2U5, W4XDV4_STRPU, W4XG63_STRPU, W4XHU7_STRPU, W4Y8A3_STRPU, W4YAF8_STRPU, W4YAF9_STRPU, W4YAG0_STRPU, W4YF11_STRPU, W4YI22_STRPU, W4YNT5_STRPU, W4YXK8_STRPU, W4Z6R1_STRPU, W4Z6R5_STRPU, W4Z9V3_STRPU, W4ZGM2_STRPU
Thiosulfate sulfurtransferase activity, and Aspartate biosynthetic process: W4Y8A3_STRPU, W4YAF8_STRPU, W4YAF9_STRPU, W4YAG0_STRPU, W4YF11_STRPU, W4YNT5_STRPU, W4Z9V3_STRPU, W4ZGM2_STRPU
Selenium binding, and Sulfide oxidation: W4XDV4_STRPU, W4XG63_STRPU, W4XHU7_STRPU, W4YI22_STRPU, W4Z6R5_STRPU
ERAP1-like C-terminal domain, and Cytosol aminopeptidase family, catalytic domain: W4XIN9_STRPU, W4XIP1_STRPU, W4Y6L8_STRPU, W4YHU2_STRPU, W4YSV6_STRPU, W4Z491_STRPU, W4Z6D1_STRPU, W4Z7B3_STRPU, W4ZAC3_STRPU, W4ZE78_STRPU, W4ZI91_STRPU
ERAP1-like C-terminal domain: W4XIN9_STRPU, W4XIP1_STRPU, W4YHU2_STRPU, W4Z6D1_STRPU, W4Z7B3_STRPU, W4ZI91_STRPU
L-methionine salvage from methylthioadenosine, and Miscellaneous transport and binding events: H3IQ07_STRPU, W4XK80_STRPU, W4XKB3_STRPU, W4XN96_STRPU, W4XSG9_STRPU, W4XUM4_STRPU, W4XX65_STRPU, W4Y7L7_STRPU, W4YH20_STRPU, W4YQE4_STRPU, W4YQK6_STRPU, W4Z5H1_STRPU, W4ZEC8_STRPU, W4ZEW5_STRPU
Methionine biosynthesis: H3IQ07_STRPU, W4XK80_STRPU, W4XN96_STRPU, W4XUM4_STRPU, W4YQK6_STRPU, W4Z5H1_STRPU, W4ZEW5_STRPU
Transcription elongation factor complex, and Histone H2B: H3JBD0_STRPU, H2BE_STRPU, H2BL4_STRPU, W4XBF9_STRPU, W4XBU6_STRPU, W4XCL4_STRPU, W4XDC0_STRPU, W4XE27_STRPU, W4XF94_STRPU, W4XFX2_STRPU, W4XG49_STRPU, W4XGT1_STRPU, W4XHD9_STRPU, W4XHX2_STRPU, W4XK64_STRPU, W4XKM5_STRPU, W4XKX2_STRPU, W4XKX3_STRPU, W4XLL9_STRPU, W4XMR5_STRPU, W4XMZ8_STRPU, W4XQ38_STRPU, W4XS10_STRPU, W4XX46_STRPU, W4XX82_STRPU, W4XZP3_STRPU, W4Y7M7_STRPU, W4YA40_STRPU, W4YFF5_STRPU, W4YGJ3_STRPU, W4YHY5_STRPU, W4YIH2_STRPU, W4YIP3_STRPU, W4YLJ8_STRPU, W4YLU2_STRPU, W4YP80_STRPU, W4YQK9_STRPU, W4YVV6_STRPU, W4YW50_STRPU, W4YWC8_STRPU, W4YX88_STRPU, W4Z2V8_STRPU, W4Z4J5_STRPU, W4Z621_STRPU, W4Z768_STRPU, W4ZAD2_STRPU, W4ZAW3_STRPU, W4ZAY1_STRPU, W4ZB04_STRPU, W4ZC42_STRPU, W4ZCX0_STRPU, W4ZEE9_STRPU, W4ZG79_STRPU, W4ZGG2_STRPU, W4ZJ04_STRPU, W4ZJE0_STRPU, W4ZJE1_STRPU
Mixed, incl. FAD dependent oxidoreductase, and TP53 Regulates Transcription of Genes Involved in Cytochrome C Release: W4X9I8_STRPU, W4XB72_STRPU, W4XCN9_STRPU, W4XFL8_STRPU, W4XHG3_STRPU, W4XLQ9_STRPU, W4XMK2_STRPU, W4XNM5_STRPU, W4XP48_STRPU, W4XPI7_STRPU, W4XPI8_STRPU, W4XQ67_STRPU, W4XRJ4_STRPU, W4XSX5_STRPU, W4XTP2_STRPU, W4XU50_STRPU, W4XU51_STRPU, W4XW69_STRPU, W4XYT7_STRPU, W4XZK0_STRPU, W4XZX9_STRPU, W4Y169_STRPU, W4Y173_STRPU, W4Y386_STRPU, W4Y5X4_STRPU, W4Y6A9_STRPU, W4Y6J7_STRPU, W4Y7K7_STRPU, W4Y832_STRPU, W4Y8C1_STRPU, W4YCI4_STRPU, W4YEU3_STRPU, W4YHX2_STRPU, W4YKU2_STRPU, W4YLI1_STRPU, W4YMK7_STRPU, W4YQC4_STRPU, W4YQZ2_STRPU, W4YQZ3_STRPU, W4YQZ4_STRPU, W4YSI1_STRPU, W4YUD5_STRPU, W4YUZ2_STRPU, W4Z0M6_STRPU, W4ZBN6_STRPU, W4ZCR7_STRPU, W4ZDR7_STRPU, W4ZEM5_STRPU, W4ZJS1_STRPU, W4ZJS2_STRPU, W4ZJS3_STRPU, W4ZJS4_STRPU
Mixed, incl. FAD dependent oxidoreductase, and TP53 Regulates Transcription of Genes Involved in Cytochrome C Release: W4X9I8_STRPU, W4XB72_STRPU, W4XFL8_STRPU, W4XHG3_STRPU, W4XLQ9_STRPU, W4XMK2_STRPU, W4XNM5_STRPU, W4XP48_STRPU, W4XPI7_STRPU, W4XPI8_STRPU, W4XQ67_STRPU, W4XRJ4_STRPU, W4XSX5_STRPU, W4XTP2_STRPU, W4XU50_STRPU, W4XU51_STRPU, W4XW69_STRPU, W4XYT7_STRPU, W4XZK0_STRPU, W4XZX9_STRPU, W4Y169_STRPU, W4Y173_STRPU, W4Y386_STRPU, W4Y5X4_STRPU, W4Y6A9_STRPU, W4Y6J7_STRPU, W4Y7K7_STRPU, W4Y832_STRPU, W4Y8C1_STRPU, W4YEU3_STRPU, W4YHX2_STRPU, W4YLI1_STRPU, W4YMK7_STRPU, W4YQC4_STRPU, W4YQZ2_STRPU, W4YQZ3_STRPU, W4YQZ4_STRPU, W4YSI1_STRPU, W4YUD5_STRPU, W4YUZ2_STRPU, W4Z0M6_STRPU, W4ZBN6_STRPU, W4ZDR7_STRPU, W4ZJS1_STRPU, W4ZJS3_STRPU, W4ZJS4_STRPU
Mixed, incl. Sarcosine oxidase activity, and TP53 Regulates Transcription of Genes Involved in Cytochrome C Release: W4X9I8_STRPU, W4XB72_STRPU, W4XFL8_STRPU, W4XHG3_STRPU, W4XLQ9_STRPU, W4XMK2_STRPU, W4XNM5_STRPU, W4XSX5_STRPU, W4XU50_STRPU, W4XW69_STRPU, W4XYT7_STRPU, W4XZX9_STRPU, W4Y169_STRPU, W4Y386_STRPU, W4Y6A9_STRPU, W4Y6J7_STRPU, W4YEU3_STRPU, W4YLI1_STRPU, W4YMK7_STRPU, W4YQC4_STRPU, W4YQZ4_STRPU, W4YSI1_STRPU, W4Z0M6_STRPU, W4ZDR7_STRPU, W4ZJS3_STRPU, W4ZJS4_STRPU
Mixed, incl. Sarcosine oxidase activity, and TP53 Regulates Transcription of Genes Involved in Cytochrome C Release: W4X9I8_STRPU, W4XB72_STRPU, W4XLQ9_STRPU, W4XMK2_STRPU, W4XNM5_STRPU, W4XSX5_STRPU, W4XU50_STRPU, W4XW69_STRPU, W4XYT7_STRPU, W4XZX9_STRPU, W4Y169_STRPU, W4Y386_STRPU, W4Y6J7_STRPU, W4YEU3_STRPU, W4YLI1_STRPU, W4Z0M6_STRPU, W4ZDR7_STRPU, W4ZJS3_STRPU
Mixed, incl. L-lysine catabolic process to acetyl-CoA via L-pipecolate, and Creatinase/Prolidase N-terminal domain: W4XB72_STRPU, W4XMK2_STRPU, W4XW69_STRPU, W4XZX9_STRPU, W4Y386_STRPU, W4YEU3_STRPU
Transcription elongation factor complex, and Histone H2B: H3JBD0_STRPU, H2BE_STRPU, H2BL4_STRPU, W4XBF9_STRPU, W4XBU6_STRPU, W4XCL4_STRPU, W4XE27_STRPU, W4XF94_STRPU, W4XFX2_STRPU, W4XG49_STRPU, W4XGT1_STRPU, W4XHD9_STRPU, W4XHX2_STRPU, W4XK64_STRPU, W4XKM5_STRPU, W4XKX2_STRPU, W4XKX3_STRPU, W4XLL9_STRPU, W4XMR5_STRPU, W4XMZ8_STRPU, W4XQ38_STRPU, W4XS10_STRPU, W4XX46_STRPU, W4XZP3_STRPU, W4Y7M7_STRPU, W4YA40_STRPU, W4YFF5_STRPU, W4YGJ3_STRPU, W4YHY5_STRPU, W4YIH2_STRPU, W4YIP3_STRPU, W4YLJ8_STRPU, W4YLU2_STRPU, W4YP80_STRPU, W4YQK9_STRPU, W4YVV6_STRPU, W4YW50_STRPU, W4YWC8_STRPU, W4YX88_STRPU, W4Z4J5_STRPU, W4Z768_STRPU, W4ZAD2_STRPU, W4ZAW3_STRPU, W4ZAY1_STRPU, W4ZB04_STRPU, W4ZC42_STRPU, W4ZCX0_STRPU, W4ZG79_STRPU, W4ZJ04_STRPU, W4ZJE0_STRPU, W4ZJE1_STRPU
Mixed, incl. C-terminal region of peptidase_M24, and Pyridine nucleotide-disulphide oxidoreductase: W4XLQ9_STRPU, W4XNM5_STRPU, W4XYT7_STRPU, W4Y169_STRPU, W4Z0M6_STRPU, W4ZJS3_STRPU
Transcription elongation factor complex, and Histone H2B: H2BE_STRPU, H2BL4_STRPU, W4XBF9_STRPU, W4XBU6_STRPU, W4XCL4_STRPU, W4XF94_STRPU, W4XFX2_STRPU, W4XG49_STRPU, W4XGT1_STRPU, W4XHX2_STRPU, W4XK64_STRPU, W4XKM5_STRPU, W4XKX2_STRPU, W4XKX3_STRPU, W4XLL9_STRPU, W4XMR5_STRPU, W4XMZ8_STRPU, W4XQ38_STRPU, W4XX46_STRPU, W4XZP3_STRPU, W4Y7M7_STRPU, W4YA40_STRPU, W4YFF5_STRPU, W4YHY5_STRPU, W4YIH2_STRPU, W4YLU2_STRPU, W4YP80_STRPU, W4YVV6_STRPU, W4YW50_STRPU, W4YWC8_STRPU, W4YX88_STRPU, W4Z4J5_STRPU, W4Z768_STRPU, W4ZAD2_STRPU, W4ZAW3_STRPU, W4ZAY1_STRPU, W4ZB04_STRPU, W4ZC42_STRPU, W4ZCX0_STRPU, W4ZG79_STRPU, W4ZJ04_STRPU, W4ZJE0_STRPU, W4ZJE1_STRPU
Sarcosine oxidase activity, and C-terminal region of peptidase_M24: W4XFL8_STRPU, W4XHG3_STRPU, W4YMK7_STRPU, W4YSI1_STRPU, W4ZJS4_STRPU
Transcription elongation factor complex, and Protein kinase CK2 complex: H2BE_STRPU, W4XBF9_STRPU, W4XBU6_STRPU, W4XCL4_STRPU, W4XF94_STRPU, W4XFX2_STRPU, W4XG49_STRPU, W4XGT1_STRPU, W4XHX2_STRPU, W4XKM5_STRPU, W4XKX2_STRPU, W4XKX3_STRPU, W4XLL9_STRPU, W4XMZ8_STRPU, W4XQ38_STRPU, W4XX46_STRPU, W4XZP3_STRPU, W4Y7M7_STRPU, W4YA40_STRPU, W4YFF5_STRPU, W4YHY5_STRPU, W4YIH2_STRPU, W4YLU2_STRPU, W4YP80_STRPU, W4YVV6_STRPU, W4YW50_STRPU, W4YX88_STRPU, W4Z4J5_STRPU, W4Z768_STRPU, W4ZAD2_STRPU, W4ZAW3_STRPU, W4ZAY1_STRPU, W4ZB04_STRPU, W4ZC42_STRPU, W4ZCX0_STRPU, W4ZG79_STRPU, W4ZJE0_STRPU, W4ZJE1_STRPU
FAD dependent oxidoreductase, and Glycine biosynthetic process: W4XP48_STRPU, W4XQ67_STRPU, W4XU51_STRPU, W4XZK0_STRPU, W4Y5X4_STRPU, W4Y7K7_STRPU, W4Y832_STRPU, W4Y8C1_STRPU, W4YHX2_STRPU, W4YQZ2_STRPU, W4YQZ3_STRPU, W4YUD5_STRPU, W4YUZ2_STRPU, W4ZBN6_STRPU, W4ZJS1_STRPU
Sarcosine oxidase activity, and Glycine biosynthetic process, by transamination of glyoxylate: W4XU51_STRPU, W4XZK0_STRPU, W4Y5X4_STRPU, W4Y832_STRPU, W4YQZ2_STRPU, W4YQZ3_STRPU, W4YUD5_STRPU, W4YUZ2_STRPU, W4ZBN6_STRPU, W4ZJS1_STRPU
Glycine biosynthetic process, and D-amino-acid oxidase activity: W4XU51_STRPU, W4XZK0_STRPU, W4YUZ2_STRPU, W4ZBN6_STRPU, W4ZJS1_STRPU
Glycine N-methyltransferase activity, and Betaine-homocysteine S-methyltransferase activity: W4Y9P9_STRPU, W4YIB8_STRPU, W4YQK3_STRPU, W4YQK4_STRPU, W4ZI42_STRPU
Transcription elongation factor complex, and Protein kinase CK2 complex: W4XBF9_STRPU, W4XCL4_STRPU, W4XF94_STRPU, W4XFX2_STRPU, W4XGT1_STRPU, W4XHX2_STRPU, W4XKM5_STRPU, W4XKX2_STRPU, W4XKX3_STRPU, W4XLL9_STRPU, W4XMZ8_STRPU, W4XQ38_STRPU, W4XX46_STRPU, W4XZP3_STRPU, W4Y7M7_STRPU, W4YA40_STRPU, W4YFF5_STRPU, W4YHY5_STRPU, W4YIH2_STRPU, W4YLU2_STRPU, W4YP80_STRPU, W4YVV6_STRPU, W4YW50_STRPU, W4YX88_STRPU, W4Z4J5_STRPU, W4Z768_STRPU, W4ZAW3_STRPU, W4ZAY1_STRPU, W4ZB04_STRPU, W4ZC42_STRPU, W4ZCX0_STRPU, W4ZJE0_STRPU, W4ZJE1_STRPU
Mixed, incl. Hypusine synthesis from eIF5A-lysine, and Polyamine biosynthetic process: W4X9G8_STRPU, W4XBS2_STRPU, W4XCG1_STRPU, W4XIT9_STRPU, W4XK59_STRPU, W4XMH6_STRPU, W4XMV8_STRPU, W4XPR6_STRPU, W4XQQ2_STRPU, W4XRS2_STRPU, W4XTS2_STRPU, Oaz1, W4XX47_STRPU, W4XYE8_STRPU, W4Y044_STRPU, W4Y063_STRPU, W4Y077_STRPU, W4Y988_STRPU, W4YE32_STRPU, W4YPF3_STRPU, W4YQ03_STRPU, W4YSY3_STRPU, W4YT78_STRPU, W4YU34_STRPU, W4YX41_STRPU, W4YXG3_STRPU, W4Z090_STRPU, W4Z1V4_STRPU, W4Z2Q2_STRPU, W4Z6S5_STRPU, W4ZC46_STRPU, W4ZCP3_STRPU, W4ZEI9_STRPU, W4ZEU4_STRPU, W4ZGJ7_STRPU, W4ZGK8_STRPU
Hypusine synthesis from eIF5A-lysine, and Polyamine biosynthetic process: W4XCG1_STRPU, W4XK59_STRPU, W4XMV8_STRPU, W4XQQ2_STRPU, W4XRS2_STRPU, Oaz1, W4XYE8_STRPU, W4Y044_STRPU, W4Y063_STRPU, W4Y077_STRPU, W4Y988_STRPU, W4YPF3_STRPU, W4YQ03_STRPU, W4YSY3_STRPU, W4YXG3_STRPU, W4Z090_STRPU, W4Z1V4_STRPU, W4ZC46_STRPU, W4ZCP3_STRPU
Polyamine biosynthetic process, and Hypusine synthesis from eIF5A-lysine: W4XK59_STRPU, W4XQQ2_STRPU, Oaz1, W4XYE8_STRPU, W4Y044_STRPU, W4Y077_STRPU, W4Y988_STRPU, W4YPF3_STRPU, W4YQ03_STRPU, W4YSY3_STRPU, W4YXG3_STRPU, W4Z1V4_STRPU, W4ZC46_STRPU
Polyamine biosynthetic process, and Arginase family: W4XK59_STRPU, W4XQQ2_STRPU, W4Y044_STRPU, W4YSY3_STRPU, W4YXG3_STRPU, W4ZC46_STRPU
Hypusine synthesis from eIF5A-lysine: W4XYE8_STRPU, W4Y988_STRPU, W4YPF3_STRPU, W4YQ03_STRPU, W4Z1V4_STRPU
Proline metabolic process, and Proline racemase: W4X9G8_STRPU, W4XBS2_STRPU, W4XIT9_STRPU, W4XMH6_STRPU, W4XPR6_STRPU, W4XTS2_STRPU, W4XX47_STRPU, W4YE32_STRPU, W4YT78_STRPU, W4YU34_STRPU, W4YX41_STRPU, W4Z2Q2_STRPU, W4Z6S5_STRPU, W4ZEI9_STRPU, W4ZEU4_STRPU, W4ZGJ7_STRPU, W4ZGK8_STRPU
Proline racemase, and Proline metabolic process: W4X9G8_STRPU, W4XIT9_STRPU, W4XMH6_STRPU, W4XPR6_STRPU, W4XX47_STRPU, W4YU34_STRPU, W4Z2Q2_STRPU, W4Z6S5_STRPU, W4ZEI9_STRPU, W4ZEU4_STRPU, W4ZGK8_STRPU
Agmatinase activity, and Shikimate / quinate 5-dehydrogenase: W4X9G8_STRPU, W4XMH6_STRPU, W4XX47_STRPU, W4YU34_STRPU, W4Z2Q2_STRPU, W4Z6S5_STRPU
Cdc73/Paf1 complex, and FACT complex: W4XCL4_STRPU, W4XFX2_STRPU, W4XGT1_STRPU, W4XHX2_STRPU, W4XKM5_STRPU, W4XKX2_STRPU, W4XKX3_STRPU, W4XQ38_STRPU, W4XZP3_STRPU, W4Y7M7_STRPU, W4YA40_STRPU, W4YFF5_STRPU, W4YHY5_STRPU, W4YLU2_STRPU, W4YP80_STRPU, W4YW50_STRPU, W4Z4J5_STRPU, W4Z768_STRPU, W4ZAY1_STRPU, W4ZB04_STRPU, W4ZC42_STRPU, W4ZCX0_STRPU, W4ZJE0_STRPU, W4ZJE1_STRPU
Cdc73/Paf1 complex, and FACT complex: W4XCL4_STRPU, W4XHX2_STRPU, W4XKM5_STRPU, W4XKX2_STRPU, W4XKX3_STRPU, W4XQ38_STRPU, W4XZP3_STRPU, W4Y7M7_STRPU, W4YFF5_STRPU, W4YHY5_STRPU, W4YP80_STRPU, W4YW50_STRPU, W4Z4J5_STRPU, W4ZAY1_STRPU, W4ZB04_STRPU, W4ZC42_STRPU, W4ZCX0_STRPU, W4ZJE0_STRPU, W4ZJE1_STRPU
Glutamate and glutamine metabolism, and Amidase: W4XAD0_STRPU, W4XCT3_STRPU, W4XCT6_STRPU, W4XDY6_STRPU, W4XH75_STRPU, W4XHE0_STRPU, W4XKP9_STRPU, W4XL70_STRPU, W4XQH7_STRPU, W4XSM0_STRPU, W4XVJ1_STRPU, W4XWU0_STRPU, W4XYW5_STRPU, W4Y0Q9_STRPU, W4Y0V7_STRPU, W4Y1U1_STRPU, W4Y2R4_STRPU, W4Y6Q6_STRPU, W4Y7T9_STRPU, W4Y897_STRPU, W4YAG8_STRPU, W4YB16_STRPU, W4YB86_STRPU, W4YBH5_STRPU, W4YBI0_STRPU, W4YCF1_STRPU, W4YFH0_STRPU, W4YI85_STRPU, W4YI86_STRPU, W4YK29_STRPU, W4YK66_STRPU, W4YKE7_STRPU, W4YKP0_STRPU, W4YLD3_STRPU, W4YNF9_STRPU, W4YSR6_STRPU, W4YSW1_STRPU, W4YTT6_STRPU, W4YWJ2_STRPU, W4YWW4_STRPU, W4YY18_STRPU, W4YY40_STRPU, W4Z1N7_STRPU, W4Z4S0_STRPU, W4Z8P9_STRPU, W4Z9P7_STRPU, W4ZAX3_STRPU, W4ZFN9_STRPU, W4ZGB0_STRPU, W4ZI18_STRPU, W4ZI36_STRPU, W4ZI37_STRPU
FACT complex, and Cdc73/Paf1 complex: W4XCL4_STRPU, W4XHX2_STRPU, W4XKM5_STRPU, W4XKX3_STRPU, W4XZP3_STRPU, W4Y7M7_STRPU, W4YFF5_STRPU, W4YHY5_STRPU, W4YW50_STRPU, W4Z4J5_STRPU, W4ZAY1_STRPU, W4ZB04_STRPU
Glutamate and glutamine metabolism, and Ammonia assimilation cycle: W4XAD0_STRPU, W4XCT3_STRPU, W4XCT6_STRPU, W4XH75_STRPU, W4XHE0_STRPU, W4XKP9_STRPU, W4XL70_STRPU, W4XQH7_STRPU, W4XSM0_STRPU, W4XVJ1_STRPU, W4XWU0_STRPU, W4XYW5_STRPU, W4Y0Q9_STRPU, W4Y0V7_STRPU, W4Y1U1_STRPU, W4Y2R4_STRPU, W4Y6Q6_STRPU, W4YAG8_STRPU, W4YB16_STRPU, W4YB86_STRPU, W4YBH5_STRPU, W4YBI0_STRPU, W4YCF1_STRPU, W4YFH0_STRPU, W4YI86_STRPU, W4YK29_STRPU, W4YK66_STRPU, W4YKE7_STRPU, W4YKP0_STRPU, W4YLD3_STRPU, W4YNF9_STRPU, W4YSW1_STRPU, W4YTT6_STRPU, W4YWJ2_STRPU, W4YY40_STRPU, W4Z1N7_STRPU, W4Z9P7_STRPU, W4ZAX3_STRPU, W4ZFN9_STRPU, W4ZGB0_STRPU, W4ZI18_STRPU, W4ZI36_STRPU, W4ZI37_STRPU
Glutamate and glutamine metabolism, and Ammonia assimilation cycle: W4XAD0_STRPU, W4XCT3_STRPU, W4XCT6_STRPU, W4XHE0_STRPU, W4XKP9_STRPU, W4XL70_STRPU, W4XQH7_STRPU, W4XSM0_STRPU, W4XVJ1_STRPU, W4XWU0_STRPU, W4XYW5_STRPU, W4Y0Q9_STRPU, W4Y0V7_STRPU, W4Y1U1_STRPU, W4YAG8_STRPU, W4YB16_STRPU, W4YB86_STRPU, W4YBH5_STRPU, W4YBI0_STRPU, W4YCF1_STRPU, W4YFH0_STRPU, W4YI86_STRPU, W4YK29_STRPU, W4YKE7_STRPU, W4YKP0_STRPU, W4YLD3_STRPU, W4YNF9_STRPU, W4YSW1_STRPU, W4YWJ2_STRPU, W4YY40_STRPU, W4Z1N7_STRPU, W4Z9P7_STRPU, W4ZAX3_STRPU, W4ZFN9_STRPU, W4ZGB0_STRPU, W4ZI18_STRPU, W4ZI36_STRPU, W4ZI37_STRPU
